RNA processing > organelle machinery > pre-RNA splicing > mitochondrial RNA splicing > trans-splicing factor (OTP43)
Manihot esculenta, MapMan bin assignment (MapMan store resource 540)

Identifier: 16.6.1.2.7
Parent bin: RNA processing > organelle machinery > pre-RNA splicing > mitochondrial RNA splicing

Genes assigned to this bin (1):
- LOC110631411 (pentatricopeptide repeat-containing protein At1g74900, mitochondrial)
